Hippo signaling pathway - multiple species - Nilaparvata lugens (brown planthopper)
KEGG pathway nlu04392
Organism: Nilaparvata lugens (brown planthopper) (Eukaryotes > Animals > Insects > other Insecta)
The steps and any description are KEGG's general ones. This genome's genes are matched to them by orthology.
Class: Environmental Information Processing > Signal transduction

Hippo signaling pathways control diverse aspects of cell proliferation, survival, and morphogenesis in eukaryotes. The core organization of these networks is conserved over a billion years of evolution, with related forms described in animals and fungi. In Drosophila and mammals, Hippo/MST co-operate with Mats/Mob1 and Salvador/WW45 to activate Warts/LATS, which negatively regulates Yorkie/YAP. Yorkie/YAP interact with Scalloped/TEAD to promote gene transcriptions and control organ size through the balance between cell proliferation and apoptosis. In C. elegans, WTS-1 YAP-1 EGL-44 axis is conserved and regulates thermotolerance and healthy lifespan. In S. cerevisiae, the LATS-related Dbf2 or Dbf20 kinase in complex with Mob1 controls mitotic exit and cytokinesis, and the Hippo/MST family of kinases, STE-20, modulates Tec1, the putative yeast TEAD ortholog.

Interactions and regulation (reference wiring, genes placed by orthology):
* 111047863 [DCHS1_2] indirectly activates the complex of kibra + Mer.
* ft indirectly activates the complex of kibra + Mer.
* 111060080 [CSNK1E] indirectly activates the complex of kibra + Mer.
* kibra indirectly activates the complex of sav + 111047170 [STK3].
* Rassf inhibits 111047170 [STK3].
* 111047170 [STK3] activates wts and mats by phosphorylation.
* wts inhibits 111050989 [YAP1] by phosphorylation.
* jub inhibits sav and wts.
* 111050989 [YAP1] binds scalloped.
* 111047863 [DCHS1_2] indirectly activates the complex of kibra + Mer + ex.
* ft indirectly activates the complex of kibra + Mer + ex.
* 111060080 [CSNK1E] indirectly activates the complex of kibra + Mer + ex.
* kibra indirectly activates the complex of sav + 111047170 [STK3].
* wts inhibits 111050989 [YAP1].

Genes:
* 111047863: LOW QUALITY PROTEIN: protein dachsous-like [K16507]
* ft (111064644): cadherin-related tumor suppressor [K16669]
* 111060080: casein kinase I [K08960; EC 2.7.11.1]
* Mer (111048404): merlin [K16684]
* kibra (111045396): protein kibra isoform X1 [K16685]
* 111047170: serine/threonine-protein kinase hippo [K04412]
* sav (111049169): protein salvador homolog 1 [K16686]
* wts (111046145): serine/threonine-protein kinase LATS1 [K08791; EC 2.7.11.1]
* mats (111049736): MOB kinase activator 1B [K06685]
* jub (111050059): LIM domain-containing protein jub [K16682]
* 111050989: transcriptional coactivator YAP1 [K16687]
* scalloped (111048488): transcriptional enhancer factor TEF-1 isoform X1 [K09448]
* ex (111048917): protein expanded [K16683]
* Rassf (111044243): uncharacterized protein LOC111044243 [K09851]
